# Cysteine and methionine metabolism - Lepeophtheirus salmonis (salmon louse)
KEGG pathway lsm00270
Organism: Lepeophtheirus salmonis (salmon louse) (Eukaryotes > Animals > other Arthropods > Crustaceans)
Genes are placed on KEGG's reference pathway by orthology. The organism may not use every step.
Class: Metabolism > Amino acid metabolism

Methionine degradation (module M00035, complete in this genome):
Step 1: L-Methionine => S-Adenosyl-L-methionine. Orthophosphate + Diphosphate + S-Adenosyl-L-methionine <=> ATP + L-Methionine + H2O (R00177, EC 2.5.1.6). Catalysed by S-adenosylmethionine synthetase: 121121701, Sam-S (121126623).
Step 2: S-Adenosyl-L-methionine => S-Adenosyl-L-homocysteine. S-Adenosyl-L-methionine + DNA cytosine <=> S-Adenosyl-L-homocysteine + 5-Methylcytosine in DNA (R04858, EC 2.1.1.37). Catalysed by DNA (cytosine-5)-methyltransferase 1: 121117246.
Step 3: S-Adenosyl-L-homocysteine => L-Homocysteine. S-Adenosyl-L-homocysteine + H2O <=> Adenosine + L-Homocysteine (R00192, EC 3.13.2.1). Catalysed by adenosylhomocysteinase: Ahcy (121117847), 121128051.
Step 4: L-Serine + L-Homocysteine => L-Cystathionine. L-Serine + L-Homocysteine <=> L-Cystathionine + H2O (R01290, EC 4.2.1.22). Catalysed by cystathionine beta-synthase: 121118231.

Further reactions:
- S-Adenosyl-L-methionine => S-Adenosylmethioninamine. S-Adenosyl-L-methionine + H+ <=> S-Adenosylmethioninamine + CO2 (R00178, EC 4.1.1.50). Catalysed by S-adenosylmethionine decarboxylase: SamDC (121113773).
- 5'-Methylthioadenosine => S-Methyl-5-thio-D-ribose 1-phosphate. 5'-Methylthioadenosine + Orthophosphate <=> Adenine + S-Methyl-5-thio-D-ribose 1-phosphate (R01402, EC 2.4.2.28). Catalysed by 5'-methylthioadenosine phosphorylase: 121119086.
- S-Methyl-5-thio-D-ribose 1-phosphate <=> S-Methyl-5-thio-D-ribulose 1-phosphate (R04420, EC 5.3.1.23). Catalysed by methylthioribose-1-phosphate isomerase: 121115973.
- 4-Methylthio-2-oxobutanoic acid => L-Methionine. 4-Methylthio-2-oxobutanoic acid + L-Glutamate <=> L-Methionine + 2-Oxoglutarate (R07396, EC 2.6.1.5). Catalysed by tyrosine aminotransferase: Tat (121124065).
- L-Cystathionine => L-Homocysteine. L-Cystathionine + H2O <=> L-Homocysteine + Ammonia + Pyruvate (R01286, EC 4.4.1.13). Catalysed by kynurenine---oxoglutarate transaminase / cysteine-S-conjugate beta-lyase / glutamine---phenylpyruvate transaminase: Kyat (121122973).
- L-Cystathionine <=> L-Cysteine. L-Cystathionine + H2O <=> L-Cysteine + Ammonia + 2-Oxobutanoate (R01001, EC 4.4.1.1). Catalysed by cystathionine gamma-lyase: Cth (121116940).
- 4-Methylthio-2-oxobutanoic acid => L-Methionine. L-Methionine + H2O + Oxygen <=> 4-Methylthio-2-oxobutanoic acid + Ammonia + Hydrogen peroxide (R00648, EC 1.4.3.2). Catalysed by L-amino-acid oxidase: 121116906, 121116907.
- S-Adenosyl-L-methionine => S-Adenosyl-L-homocysteine. S-Adenosyl-L-methionine + Glycine <=> S-Adenosyl-L-homocysteine + Sarcosine (R00367, EC 2.1.1.20). Catalysed by glycine N-methyltransferase: Gnmt (121118087).
- S-Adenosylmethioninamine => 5'-Methylthioadenosine. S-Adenosylmethioninamine + Spermidine <=> 5'-Methylthioadenosine + Spermine (R02869, EC 2.5.1.22). Catalysed by spermine synthase: 121116743, 121124775.
- L-Homocysteine => L-Methionine. Betaine + L-Homocysteine <=> N,N-Dimethylglycine + L-Methionine (R02821, EC 2.1.1.5). Catalysed by betaine-homocysteine S-methyltransferase: 121129618.
- L-Homocysteine => L-Methionine. S-Methyl-L-methionine + L-Homocysteine <=> 2 L-Methionine (R11063, EC 2.1.1.10). Catalysed by homocysteine S-methyltransferase: 121120951.
- 2-Oxobutanoate <=> (S)-2-Aminobutanoate. (S)-2-Aminobutanoate + 2-Oxoglutarate <=> 2-Oxobutanoate + L-Glutamate (R10991, EC 2.6.1.42). Catalysed by branched-chain amino acid aminotransferase: Bcat (121127213).
- (S)-2-Aminobutanoate => gamma-L-Glutamyl-L-2-aminobutyrate. ATP + L-Glutamate + (S)-2-Aminobutanoate <=> ADP + Orthophosphate + gamma-L-Glutamyl-L-2-aminobutyrate (R10993, EC 6.3.2.2). Catalysed by glutamate---cysteine ligase catalytic subunit: Gclc (121117129); glutamate---cysteine ligase regulatory subunit: Gclm (121124655).
- gamma-L-Glutamyl-L-2-aminobutyrate => Ophthalmate. ATP + gamma-L-Glutamyl-L-2-aminobutyrate + Glycine <=> ADP + Orthophosphate + Ophthalmate (R10994, EC 6.3.2.3). Catalysed by glutathione synthase: 121124780.
- 2-Oxobutanoate <=> (S)-2-Aminobutanoate. L-Alanine + 2-Oxobutanoate <=> Pyruvate + (S)-2-Aminobutanoate (R10992, EC 2.6.1.44). Catalysed by alanine-glyoxylate transaminase / (R)-3-amino-2-methylpropionate-pyruvate transaminase: 121119659.
- L-Cysteine <=> Pyruvate. L-Cysteine + H2O <=> Hydrogen sulfide + Pyruvate + Ammonia (R00782, EC 4.4.1.1, 4.4.1.13). Catalysed by kynurenine---oxoglutarate transaminase / cysteine-S-conjugate beta-lyase / glutamine---phenylpyruvate transaminase: Kyat; cystathionine gamma-lyase: Cth.
- L-Cysteine => 3-Sulfino-L-alanine. L-Cysteine + Oxygen <=> 3-Sulfino-L-alanine (R00893, EC 1.13.11.20). Catalysed by cysteine dioxygenase: 121116515.
- 3-Sulfino-L-alanine => 3-Sulfinylpyruvate. 3-Sulfino-L-alanine + 2-Oxoglutarate <=> 3-Sulfinylpyruvate + L-Glutamate (R02619, EC 2.6.1.1). Catalysed by aspartate aminotransferase, cytoplasmic: 121115312, 121118141; aspartate aminotransferase, mitochondrial: 121117424.
- L-Cysteine <=> Mercaptopyruvate. L-Cysteine + 2-Oxoglutarate <=> Mercaptopyruvate + Glutamate (R00896, EC 2.6.1.1). Catalysed by aspartate aminotransferase, cytoplasmic: 121115312, 121118141; aspartate aminotransferase, mitochondrial: 121117424.
- L-Cysteate <=> 3-Sulfopyruvate. L-Cysteate + 2-Oxoglutarate <=> 3-Sulfopyruvate + L-Glutamate (R02433, EC 2.6.1.1). Catalysed by aspartate aminotransferase, cytoplasmic: 121115312, 121118141; aspartate aminotransferase, mitochondrial: 121117424.
- L-Cystine => Thiocysteine. L-Cystine + H2O <=> Pyruvate + Ammonia + Thiocysteine (R02408, EC 4.4.1.1, 4.4.1.13). Catalysed by kynurenine---oxoglutarate transaminase / cysteine-S-conjugate beta-lyase / glutamine---phenylpyruvate transaminase: Kyat; cystathionine gamma-lyase: Cth.
- (2R)-3-Sulfolactate <=> 3-Sulfopyruvate. (2R)-3-Sulfolactate + NAD+ <=> 3-Sulfopyruvate + NADH + H+ (R07136, EC 1.1.1.37). Catalysed by malate dehydrogenase: Mdh1 (121123715); malate dehydrogenase: Mdh2 (121121272).

Modules complete in this genome:
- Methionine degradation (M00035)
- Cysteine biosynthesis, homocysteine + serine => cysteine (M00338)
